Organism: Anopheles sinensis. Proteins placed by automatic annotation (unreviewed entries).

Other members. Genes: ASIC010210 (A0A084VX03)

Pathway: pyridoxal 5'-phosphate salvage (cofactor metabolism) in Anopheles sinensis.
